Organism: Desulfonauticus submarinus. Proteins placed by automatic annotation (unreviewed entries).

Sub-pathway: D-glycero-alpha-D-manno-heptose 7-phosphate and D-glycero-beta-D-manno-heptose 7-phosphate from sedoheptulose 7-phosphate
Step 1 of 1: D-sedoheptulose-7-phosphate isomerase (EC 5.3.1.28). Genes: gmhA (SAMN04488516_1049, A0A1H0D2Y2)
  2 D-sedoheptulose 7-phosphate = D-glycero-alpha-D-manno-heptose 7-phosphate + D-glycero-beta-D-manno-heptose 7-phosphate [RHEA:27489]

Pathway: D-glycero-D-manno-heptose 7-phosphate biosynthesis (carbohydrate biosynthesis) in Desulfonauticus submarinus.
